Organism: Tenderia electrophaga (SeqCode). Proteins placed by automatic annotation (unreviewed entries).

Other members. Genes: Tel_16025 (A0A0S2TIA5)

Pathway: acetoin degradation (ketone degradation) in Tenderia electrophaga (SeqCode).
